Phospholipid biosynthesis in Caldichromatium japonicum No.7

Genome GCF_011290485.1 (Gammaproteobacteria); 6 of 8 orthologous groups present.

- PlsC, 1-acyl-sn-glycerol-3-phosphate acyltransferase (COG0204; EC 2.3.1.51): GWK36_RS03350 (WP_166269951.1, 258 aa), GWK36_RS10865 (WP_246237537.1, 272 aa), GWK36_RS14410 (WP_246237596.1, 254 aa)
  a 1-acyl-sn-glycero-3-phosphate + an acyl-CoA = a 1,2-diacyl-sn-glycero-3-phosphate + CoA
- CdsA, CDP-diglyceride synthetase (COG0575; EC 2.7.7.41): GWK36_RS04080 (WP_166272441.1, 284 aa)
  a 1,2-diacyl-sn-glycero-3-phosphate + CTP + H(+) = a CDP-1,2-diacyl-sn-glycerol + diphosphate
- Psd, Phosphatidylserine decarboxylase (COG0688; EC 4.1.1.65): GWK36_RS04205 (WP_166270095.1, 297 aa)
  a 1,2-diacyl-sn-glycero-3-phospho-L-serine + H(+) = a 1,2-diacyl-sn-glycero-3-phosphoethanolamine + CO2
- PgsA, Phosphatidylglycerophosphate synthase (COG0558; EC 2.7.8.5): GWK36_RS04695 (WP_166270163.1, 188 aa), GWK36_RS06800 (WP_166270502.1, 189 aa)
  a CDP-1,2-diacyl-sn-glycerol + sn-glycerol 3-phosphate = a 1,2-diacyl-sn-glycero-3-phospho-(1'-sn-glycero-3'-phosphate) + CMP + H(+)
- PgpA, Phosphatidylglycerophosphatase A (COG1267; EC 3.1.3.27): GWK36_RS04980 (WP_166270208.1, 175 aa)
  a 1,2-diacyl-sn-glycero-3-phospho-(1'-sn-glycero-3'-phosphate) + H2O = a 1,2-diacyl-sn-glycero-3-phospho-(1'-sn-glycerol) + phosphate
- PgpB, Membrane-associated phospholipid phosphatase (COG0671; EC 3.1.3.27): GWK36_RS10875 (WP_166271153.1, 175 aa)
  a 1,2-diacyl-sn-glycero-3-phospho-(1'-sn-glycero-3'-phosphate) + H2O = a 1,2-diacyl-sn-glycero-3-phospho-(1'-sn-glycerol) + phosphate
Not found in this genome: PlsB (COG2937), Cls (COG1502)
